A KEGG organism pathway
Organism: Tarenaya hassleriana (spider flower) (Eukaryotes > Plants > Eudicots > Caper family)
The steps and any description are KEGG's general ones. This genome's genes are matched to them by orthology.

## Reactions
Plastoquinol + Oxidized plastocyanin => Plastoquinone + Reduced plastocyanin. Plastoquinol + 2 Oxidized plastocyanin + 2 H+ <=> Plastoquinone + 2 Reduced plastocyanin + 4 H+ (R03817, EC 7.1.1.6). Catalysed by cytochrome b6-f complex iron-sulfur subunit: 104801189.
Plastoquinone + H2O => Plastoquinol + Oxygen. 2 H2O + 2 Plastoquinone + 4 hn <=> Oxygen + 2 Plastoquinol (R09503, EC 1.10.3.9). Catalysed by photosystem II P680 reaction center D1 protein: psbA (32981844); photosystem II P680 reaction center D2 protein: psbD (32981838).
Reduced plastocyanin + Oxidized ferredoxin => Oxidized plastocyanin + Reduced ferredoxin. Reduced plastocyanin + Oxidized ferredoxin + hn <=> Oxidized plastocyanin + Reduced ferredoxin (R09542, EC 1.97.1.12). Catalysed by photosystem I P700 chlorophyll a apoprotein A1: psaA (32981788); photosystem I P700 chlorophyll a apoprotein A2: psaB (32981862); photosystem I iron-sulfur center: psaC (32981745).

## Other genes on the map
psbB (32981756): photosystem II 47 kDa protein [K02704]
psbC (32981837): photosystem II 44 kDa protein [K02705]
psbE (32981767): photosystem II protein V [K02707]
psbF (32981803): photosystem II protein VI [K02708]
psbH (32981806): photosystem II protein H [K02709]
psbI (32981785): photosystem II protein I [K02710]
psbJ (32981866): photosystem II protein J [K02711]
psbK (32981770): photosystem II protein K [K02712]
psbL (32981802): photosystem II protein L [K02713]
psbM (32981846): photosystem II protein M [K02714]
104807997: oxygen-evolving enhancer protein 1-1, chloroplastic [K02716]
104821559: oxygen-evolving enhancer protein 1-2, chloroplastic-like [K02716]
104826717: oxygen-evolving enhancer protein 1-2, chloroplastic [K02716]
104821285: oxygen-evolving enhancer protein 1-2, chloroplastic-like [K02716]
104800813: oxygen-evolving enhancer protein 2-1, chloroplastic isoform X1 [K02717]
104826247: oxygen-evolving enhancer protein 2-1, chloroplastic [K02717]
104824268: psbP-like protein 1, chloroplastic [K02717]
104816082: oxygen-evolving enhancer protein 2, chloroplastic [K02717]
104805943: photosynthetic NDH subunit of lumenal location 2, chloroplastic [K08901]
104813357: oxygen-evolving enhancer protein 3-2, chloroplastic-like [K08901]
104821064: photosynthetic NDH subunit of lumenal location 3, chloroplastic [K08901]
104812569: oxygen-evolving enhancer protein 3-2, chloroplastic isoform X1 [K08901]
104812349: photosystem II 10 kDa polypeptide, chloroplastic [K03541]
104817350: photosystem II 22 kDa protein, chloroplastic [K03542]
psbT (32981804): photosystem II protein T [K02718]
104800799: photosystem II reaction center W protein, chloroplastic-like [K02721]
104826257: photosystem II reaction center W protein, chloroplastic-like [K02721]
104807755: photosystem II core complex proteins psbY, chloroplastic [K02723]
psbZ (32981839): photosystem II protein Z [K02724]
104801178: photosystem II repair protein PSB27-H1, chloroplastic isoform X2 [K08902]
104827374: photosystem II repair protein PSB27-H1, chloroplastic-like [K08902]
104814531: photosystem II reaction center PSB28 protein, chloroplastic-like [K08903]
104820068: photosystem II reaction center PSB28 protein, chloroplastic-like [K08903]
104801241: photosystem I reaction center subunit II-2, chloroplastic [K02692]
104815937: photosystem I reaction center subunit II-1, chloroplastic-like [K02692]
104804030: photosystem I reaction center subunit IV B, chloroplastic-like [K02693]
104814542: LOW QUALITY PROTEIN: photosystem I reaction center subunit IV B, chloroplastic [K02693]
104820062: photosystem I reaction center subunit IV B, chloroplastic [K02693]
104814370: photosystem I reaction center subunit III, chloroplastic [K02694]
104810303: photosystem I reaction center subunit V, chloroplastic [K08905]
104822703: photosystem I reaction center subunit V, chloroplastic [K08905]
104810527: photosystem I reaction center subunit VI, chloroplastic isoform X1 [K02695]
104817982: photosystem I reaction center subunit VI-2, chloroplastic-like [K02695]
psaI (32981800): photosystem I subunit VIII [K02696]
psaJ (32981762): photosystem I subunit IX [K02697]
104814318: photosystem I reaction center subunit psaK, chloroplastic [K02698]
104812683: photosystem I reaction center subunit psaK, chloroplastic [K02698]
104808816: photosystem I reaction center subunit XI, chloroplastic [K02699]
104800083: photosystem I reaction center subunit N, chloroplastic [K02701]
104826438: photosystem I subunit O [K14332]
petA (32981867): cytochrome f [K02634]
petB (32981755): cytochrome b6 [K02635]
petD (32981807): cytochrome b6/f complex subunit IV [K02637]
petG (32981765): cytochrome b6/f complex subunit V [K02640]
petN (32981781): cytochrome b6/f complex subunit VIII [K03689]
104809663: plastocyanin-like [K02638]
104813771: plastocyanin [K02638]
104809615: ferredoxin, leaf L-A-like [K02639]
104800529: ferredoxin, root R-B2 [K02639]
104808547: uncharacterized protein LOC104808547 [K02639]
104826425: ferredoxin, root R-B2-like [K02639]
104814439: uncharacterized protein LOC104814439 [K02639]
104815724: ferredoxin, root R-B1-like isoform X1 [K02639]
104818480: ferredoxin, root R-B2 [K02639]
104819179: ferredoxin, leaf L-A [K02639]
104822270: uncharacterized protein LOC104822270 [K02639]
104806255: ferredoxin--NADP reductase, root isozyme 1, chloroplastic [K02641; EC 1.18.1.2]
104811414: ferredoxin--NADP reductase, leaf isozyme 2, chloroplastic isoform X1 [K02641; EC 1.18.1.2]
104821330: ferredoxin--NADP reductase, leaf isozyme 1, chloroplastic [K02641; EC 1.18.1.2]
104812425: ferredoxin--NADP reductase, root isozyme 1, chloroplastic [K02641; EC 1.18.1.2]
104812913: cytochrome c6, chloroplastic [K08906]
atpE (32981796): ATP synthase CF1 epsilon subunit [K02114]
atpB (32981797): ATP synthase CF1 beta subunit [K02112; EC 7.1.2.2, 7.2.2.1]
104808203: ATP synthase gamma chain 2, chloroplastic isoform X1 [K02115]
104818017: ATP synthase gamma chain, chloroplastic [K02115]
atpA (32981776): ATP synthase CF1 alpha subunit [K02111; EC 7.1.2.2, 7.2.2.1]
104806778: ATP synthase subunit delta, chloroplastic-like [K02113]
104816203: ATP synthase subunit delta, chloroplastic [K02113]
104803842: LOW QUALITY PROTEIN: ATP synthase subunit b', chloroplastic [K02109]
atpF (32981840): ATP synthase CF0 B subunit [K02109]
atpH (32981774): ATP synthase CF0 C subunit [K02110]
atpI (32981841): ATP synthase CF0 A subunit [K02108]

Name of this pathway: Photosynthesis - Tarenaya hassleriana (spider flower)
KEGG pathway thj00195
Class: Metabolism > Energy metabolism

## Modules complete in this genome
F-type ATPase, prokaryotes and chloroplasts (M00157)
Photosystem II (M00161)
Photosystem I (M00163)
